L-methionine biosynthesis via de novo pathway in Phytopseudomonas straminea

Class: Amino-acid biosynthesis. Proteins placed by automatic annotation (unreviewed entries).

Sub-pathway: L-homoserine from L-aspartate
Step 1 of 3: aspartate kinase (EC 2.7.2.4). Genes: SAMN05216372_102550 (A0A1I1TI09)
  L-aspartate + ATP = 4-phospho-L-aspartate + ADP [RHEA:23776]
Step 2 of 3: aspartate-semialdehyde dehydrogenase (EC 1.2.1.11). Genes: asd (SAMN05216372_102484, A0A1I1TER4)
  L-aspartate 4-semialdehyde + phosphate + NADP(+) = 4-phospho-L-aspartate + NADPH + H(+) [RHEA:24284]
Step 3 of 3: homoserine dehydrogenase (EC 1.1.1.3). Genes: SAMN05216372_107175 (A0A1I1XBZ7)
  L-homoserine + NAD(+) = L-aspartate 4-semialdehyde + NADH + H(+) [RHEA:15757]

Sub-pathway: O-succinyl-L-homoserine from L-homoserine
Step 1 of 1: homoserine O-succinyltransferase (EC 2.3.1.46). Genes: metXS (SAMN05216372_101452, A0A1I1RTZ3)
  L-homoserine + succinyl-CoA = O-succinyl-L-homoserine + CoA [RHEA:22008]

Sub-pathway: L-homocysteine from O-succinyl-L-homoserine
Step 1 of 1. Genes: metZ (SAMN05216372_102474, A0A1I1TE35)
  O-succinyl-L-homoserine + hydrogen sulfide = L-homocysteine + succinate [RHEA:27826]

Sub-pathway: L-methionine from L-homocysteine (MetE route)
Step 1 of 1: 5-methyltetrahydropteroyltriglutamate--homocysteine S-methyltransferase (EC 2.1.1.14). Genes: metE (SAMN05216372_11467, A0A1I1ZBR0)
  5-methyltetrahydropteroyltri-L-glutamate + L-homocysteine = tetrahydropteroyltri-L-glutamate + L-methionine [RHEA:21196]

Sub-pathway: L-methionine from L-homocysteine (MetH route)
Step 1 of 1: methionine synthase (EC 2.1.1.13). Genes: SAMN05216372_105322 (A0A1I1W8Z3)
  (6S)-5-methyl-5,6,7,8-tetrahydrofolate + L-homocysteine = (6S)-5,6,7,8-tetrahydrofolate + L-methionine [RHEA:11172]
